Clusters of the STRING functional association network
Organism: Pseudomonas jinjuensis

Serine family amino acid biosynthetic process, and S-methyltransferase activity: serC (Phosphoserine aminotransferase apoenzyme); SDN12399.1 (Phosphoserine phosphatase); cysS (cysteinyl-tRNA synthetase); SDN14216.1 (Methionine synthase (B12-dependent)); SDN27831.1 (Cysteine synthase B); metE (Methionine synthase (B12-independent)); SDN94442.1 (L-serine dehydratase); SDO17119.1 (Cysteine synthase); metZ (O-succinylhomoserine sulfhydrylase); SDO31787.1 (Cystathionine beta-synthase); SDO31819.1 (Cystathionine gamma-lyase); SDO54347.1 (D-3-phosphoglycerate dehydrogenase); glyA (Serine hydroxymethyltransferase); SDO59877.1 (L-serine dehydratase); SDO76092.1 (Cysteine synthase A); SDO73542.1 (Phosphoglycerate dehydrogenase); SDO85929.1 (Transferase hexapeptide (six repeat-containing protein)); SDO87062.1 (Phosphoserine phosphatase); SDO97927.1 (Protein of unknown function); SDP06285.1 (Methylenetetrahydrofolate reductase (NADPH)); ahcY (Adenosylhomocysteinase); metK (Methionine adenosyltransferase); SDP07452.1 (O-acetylhomoserine sulfhydrylase); SDP21568.1 (Serine O-acetyltransferase)
Cysteine biosynthetic process, and S-methyltransferase activity: cysS (cysteinyl-tRNA synthetase); SDN14216.1 (Methionine synthase (B12-dependent)); SDN27831.1 (Cysteine synthase B); metE (Methionine synthase (B12-independent)); SDO17119.1 (Cysteine synthase); metZ (O-succinylhomoserine sulfhydrylase); SDO31787.1 (Cystathionine beta-synthase); SDO31819.1 (Cystathionine gamma-lyase); SDO76092.1 (Cysteine synthase A); SDO85929.1 (Transferase hexapeptide (six repeat-containing protein)); SDO97927.1 (Protein of unknown function); SDP06285.1 (Methylenetetrahydrofolate reductase (NADPH)); ahcY (Adenosylhomocysteinase); metK (Methionine adenosyltransferase); SDP07452.1 (O-acetylhomoserine sulfhydrylase); SDP21568.1 (Serine O-acetyltransferase)
One-carbon metabolic process, and Cobalamin: SDN14216.1 (Methionine synthase (B12-dependent)); metE (Methionine synthase (B12-independent)); SDP06285.1 (Methylenetetrahydrofolate reductase (NADPH)); ahcY (Adenosylhomocysteinase); metK (Methionine adenosyltransferase)
Cysteine biosynthetic process from serine, and Cystathionine gamma-lyase activity: cysS (cysteinyl-tRNA synthetase); SDN27831.1 (Cysteine synthase B); SDO17119.1 (Cysteine synthase); metZ (O-succinylhomoserine sulfhydrylase); SDO76092.1 (Cysteine synthase A); SDO85929.1 (Transferase hexapeptide (six repeat-containing protein)); SDP21568.1 (Serine O-acetyltransferase)
Serine dehydratase beta chain, and L-phosphoserine phosphatase activity: SDN12399.1 (Phosphoserine phosphatase); SDN94442.1 (L-serine dehydratase); glyA (Serine hydroxymethyltransferase); SDO59877.1 (L-serine dehydratase); SDO87062.1 (Phosphoserine phosphatase)
Branched-chain amino acid biosynthetic process, and Threonine biosynthetic process: SDN36046.1 (Threonine dehydratase); leuD (3-isopropylmalate/(R)-2-methylmalate dehydratase small subunit); leuC (3-isopropylmalate/(R)-2-methylmalate dehydratase large subunit); SDN70147.1 (Diaminopropionate ammonia-lyase); SDN70176.1 (N-carbamoyl-L-amino-acid hydrolase); SDN70208.1 (DNA-binding transcriptional regulator, Lrp family); SDN93996.1 (Tartrate dehydrogenase/decarboxylase / D-malate dehydrogenase); SDO09308.1 (Acetolactate synthase, large subunit); SDO09333.1 (Acetolactate synthase, small subunit); ilvC (Ketol-acid reductoisomerase); SDO02062.1 (Branched-chain amino acid aminotransferase); SDO16775.1 (solute:Na+ symporter, SSS family); SDO16801.1 (Acetolactate synthase-1/2/3 large subunit); leuB (3-isopropylmalate dehydrogenase); leuD-2 (3-isopropylmalate/(R)-2-methylmalate dehydratase small subunit); leuC-2 (3-isopropylmalate dehydratase, large subunit); ilvA (Threonine dehydratase); ilvD (Dihydroxyacid dehydratase); SDO67761.1 (Acetolactate synthase, large subunit); ilvE (Branched chain amino acid aminotransferase apoenzyme); SDP19960.1 (L-threonine synthase); SDP19990.1 (Homoserine dehydrogenase); leuA (2-isopropylmalate synthase)
Branched-chain amino acid biosynthesis, and Serine/threonine dehydratase, pyridoxal-phosphate-binding site: SDN36046.1 (Threonine dehydratase); leuD (3-isopropylmalate/(R)-2-methylmalate dehydratase small subunit); leuC (3-isopropylmalate/(R)-2-methylmalate dehydratase large subunit); SDN93996.1 (Tartrate dehydrogenase/decarboxylase / D-malate dehydrogenase); SDO09308.1 (Acetolactate synthase, large subunit); SDO09333.1 (Acetolactate synthase, small subunit); ilvC (Ketol-acid reductoisomerase); SDO02062.1 (Branched-chain amino acid aminotransferase); leuB (3-isopropylmalate dehydrogenase); leuD-2 (3-isopropylmalate/(R)-2-methylmalate dehydratase small subunit); leuC-2 (3-isopropylmalate dehydratase, large subunit); ilvA (Threonine dehydratase); ilvD (Dihydroxyacid dehydratase); SDO67761.1 (Acetolactate synthase, large subunit); ilvE (Branched chain amino acid aminotransferase apoenzyme); SDP19960.1 (L-threonine synthase); SDP19990.1 (Homoserine dehydrogenase); leuA (2-isopropylmalate synthase)
Branched-chain amino acid biosynthesis, and Acetolactate synthase activity: leuD (3-isopropylmalate/(R)-2-methylmalate dehydratase small subunit); leuC (3-isopropylmalate/(R)-2-methylmalate dehydratase large subunit); SDN93996.1 (Tartrate dehydrogenase/decarboxylase / D-malate dehydrogenase); SDO09308.1 (Acetolactate synthase, large subunit); SDO09333.1 (Acetolactate synthase, small subunit); ilvC (Ketol-acid reductoisomerase); leuB (3-isopropylmalate dehydrogenase); leuD-2 (3-isopropylmalate/(R)-2-methylmalate dehydratase small subunit); leuC-2 (3-isopropylmalate dehydratase, large subunit); ilvD (Dihydroxyacid dehydratase); SDO67761.1 (Acetolactate synthase, large subunit); ilvE (Branched chain amino acid aminotransferase apoenzyme); leuA (2-isopropylmalate synthase)
Branched-chain amino acid biosynthesis: leuC (3-isopropylmalate/(R)-2-methylmalate dehydratase large subunit); SDO09308.1 (Acetolactate synthase, large subunit); SDO09333.1 (Acetolactate synthase, small subunit); ilvC (Ketol-acid reductoisomerase); leuB (3-isopropylmalate dehydrogenase); leuD-2 (3-isopropylmalate/(R)-2-methylmalate dehydratase small subunit)
Serine/threonine dehydratase, pyridoxal-phosphate-binding site, and Isoleucine biosynthesis: SDN36046.1 (Threonine dehydratase); SDO02062.1 (Branched-chain amino acid aminotransferase); ilvA (Threonine dehydratase); SDP19960.1 (L-threonine synthase); SDP19990.1 (Homoserine dehydrogenase)
Phenylalanine, tyrosine and tryptophan biosynthesis, and Histidine biosynthetic process: SDN07207.1 (Chorismate mutase /prephenate dehydratase); hisC (Histidinol-phosphate aminotransferase); aroA (3-phosphoshikimate 1-carboxyvinyltransferase); aroC (Chorismate synthase); SDN12156.1 (3-deoxy-D-arabinoheptulosonate-7-phosphate synthase); SDN12426.1 (Para-aminobenzoate synthetase component 1); trpB (Tryptophan synthase beta chain); trpB-2 (Tryptophan synthase, beta chain); trpA (Tryptophan synthase, alpha chain); aroE (Shikimate dehydrogenase); SDN91977.1 (3-deoxy-D-arabinoheptulosonate-7-phosphate synthase); aroQ (3-dehydroquinate dehydratase); aroE-2 (Shikimate dehydrogenase); SDO15492.1 (Shikimate dehydrogenase); SDO15624.1 (4-hydroxyphenylpyruvate dioxygenase); trpF (Phosphoribosylanthranilate isomerase); trpE (Anthranilate synthase component 1); SDO37139.1 (Anthranilate synthase component 2); trpD (Anthranilate phosphoribosyltransferase); trpC (Indole-3-glycerol phosphate synthase); hisE (phosphoribosyl-ATP pyrophosphatase); hisI (phosphoribosyl-AMP cyclohydrolase); SDO43992.1 (Anthranilate phosphoribosyltransferase); SDO44933.1 (Shikimate dehydrogenase); SDO53819.1 (HAD-superfamily subfamily IB hydrolase, TIGR01490); hisF (Imidazole glycerol phosphate synthase subunit hisF); hisA (1-(5-phosphoribosyl)-5-[(5- phosphoribosylamino)methylideneamino] imid); hisH (Imidazole glycerol phosphate synthase subunit hisH); hisB (Imidazoleglycerol-phosphate dehydratase); hisZ (ATP phosphoribosyltransferase regulatory subunit); aroQ-2 (3-dehydroquinate dehydratase); SDO93654.1 (3-deoxy-D-arabinoheptulosonate-7-phosphate synthase); aroK (Shikimate kinase); aroB (3-dehydroquinate synthase); SDP15124.1 (Hypothetical protein); hisG (ATP phosphoribosyltransferase (homohexameric)); hisD (Histidinol dehydrogenase); hisC-2 (Histidinol-phosphate aminotransferase)
Aromatic amino acid family biosynthetic process: SDN07207.1 (Chorismate mutase /prephenate dehydratase); aroA (3-phosphoshikimate 1-carboxyvinyltransferase); aroC (Chorismate synthase); SDN12156.1 (3-deoxy-D-arabinoheptulosonate-7-phosphate synthase); SDN12426.1 (Para-aminobenzoate synthetase component 1); trpB (Tryptophan synthase beta chain); trpB-2 (Tryptophan synthase, beta chain); trpA (Tryptophan synthase, alpha chain); aroE (Shikimate dehydrogenase); SDN91977.1 (3-deoxy-D-arabinoheptulosonate-7-phosphate synthase); aroQ (3-dehydroquinate dehydratase); aroE-2 (Shikimate dehydrogenase); SDO15492.1 (Shikimate dehydrogenase); SDO15624.1 (4-hydroxyphenylpyruvate dioxygenase); trpF (Phosphoribosylanthranilate isomerase); trpE (Anthranilate synthase component 1); SDO37139.1 (Anthranilate synthase component 2); trpD (Anthranilate phosphoribosyltransferase); trpC (Indole-3-glycerol phosphate synthase); SDO43992.1 (Anthranilate phosphoribosyltransferase); SDO44933.1 (Shikimate dehydrogenase); aroQ-2 (3-dehydroquinate dehydratase); SDO93654.1 (3-deoxy-D-arabinoheptulosonate-7-phosphate synthase); aroK (Shikimate kinase); aroB (3-dehydroquinate synthase)
Chorismate biosynthetic process: aroA (3-phosphoshikimate 1-carboxyvinyltransferase); aroC (Chorismate synthase); aroE (Shikimate dehydrogenase); aroQ (3-dehydroquinate dehydratase); aroE-2 (Shikimate dehydrogenase); SDO15492.1 (Shikimate dehydrogenase); SDO15624.1 (4-hydroxyphenylpyruvate dioxygenase); SDO44933.1 (Shikimate dehydrogenase); aroQ-2 (3-dehydroquinate dehydratase); aroK (Shikimate kinase); aroB (3-dehydroquinate synthase)
Chorismate biosynthetic process: aroA (3-phosphoshikimate 1-carboxyvinyltransferase); aroC (Chorismate synthase); aroE (Shikimate dehydrogenase); aroK (Shikimate kinase); aroB (3-dehydroquinate synthase)
Tryptophan metabolic process: SDN12426.1 (Para-aminobenzoate synthetase component 1); trpB (Tryptophan synthase beta chain); trpB-2 (Tryptophan synthase, beta chain); trpA (Tryptophan synthase, alpha chain); trpF (Phosphoribosylanthranilate isomerase); trpE (Anthranilate synthase component 1); SDO37139.1 (Anthranilate synthase component 2); trpD (Anthranilate phosphoribosyltransferase); trpC (Indole-3-glycerol phosphate synthase); SDO43992.1 (Anthranilate phosphoribosyltransferase)
Tryptophan metabolic process: trpF (Phosphoribosylanthranilate isomerase); trpE (Anthranilate synthase component 1); SDO37139.1 (Anthranilate synthase component 2); trpD (Anthranilate phosphoribosyltransferase); trpC (Indole-3-glycerol phosphate synthase)
Histidine biosynthesis: hisC (Histidinol-phosphate aminotransferase); hisE (phosphoribosyl-ATP pyrophosphatase); hisI (phosphoribosyl-AMP cyclohydrolase); hisF (Imidazole glycerol phosphate synthase subunit hisF); hisA (1-(5-phosphoribosyl)-5-[(5- phosphoribosylamino)methylideneamino] imid); hisH (Imidazole glycerol phosphate synthase subunit hisH); hisB (Imidazoleglycerol-phosphate dehydratase); hisZ (ATP phosphoribosyltransferase regulatory subunit); hisG (ATP phosphoribosyltransferase (homohexameric)); hisD (Histidinol dehydrogenase); hisC-2 (Histidinol-phosphate aminotransferase)
Histidine biosynthesis: hisE (phosphoribosyl-ATP pyrophosphatase); hisI (phosphoribosyl-AMP cyclohydrolase); hisF (Imidazole glycerol phosphate synthase subunit hisF); hisA (1-(5-phosphoribosyl)-5-[(5- phosphoribosylamino)methylideneamino] imid); hisH (Imidazole glycerol phosphate synthase subunit hisH); hisB (Imidazoleglycerol-phosphate dehydratase)
Arginine metabolic process, and Lysine biosynthesis: argD (acetylornithine/N-succinyldiaminopimelate aminotransferase); speE (Spermidine synthase); SDN13748.1 (Arginine decarboxylase); SDN13776.1 (Basic amino acid/polyamine antiporter, APA family); dapA (Dihydrodipicolinate synthase); SDN31374.1 (Aspartate kinase); dapD (2,3,4,5-tetrahydropyridine-2-carboxylate N-succinyltransferase); SDN33871.1 (Succinyldiaminopimelate aminotransferase apoenzyme); SDN37281.1 (Hydrolase, peptidase M42 family); SDN37311.1 (GNAT-family acetyltransferase TIGR03103); SDN37340.1 (Asparagine synthase (glutamine-hydrolysing)); SDN37366.1 (DNA-binding transcriptional regulator, MarR family); argG (Argininosuccinate synthase); argH (Argininosuccinate lyase); SDN51220.1 (Acetylornithine deacetylase); SDN66204.1 (4-hydroxy-tetrahydrodipicolinate synthase); SDN68878.1 (Saccharopine dehydrogenase, NADP-dependent); SDN76277.1 (Predicted amidohydrolase); SDN76293.1 (Tryptophan 2-monooxygenase); SDN91946.1 (Spermidine synthase); SDN93586.1 (Ornithine carbamoyltransferase); dapB (Dihydrodipicolinate reductase); SDO16748.1 (Agmatinase); SDO26859.1 (Aspartate-semialdehyde dehydrogenase); asd (Aspartate semialdehyde dehydrogenase); speD (Adenosylmethionine decarboxylase proenzyme); argC (N-acetyl-gamma-glutamyl-phosphate reductase); argA (N-acetylglutamate synthase); SDO52788.1 (Acetylornithine deacetylase); SDO54984.1 (N-carbamoylputrescine amidase); aguA (Agmatine deiminase); SDO51999.1 (Arginine:ornithine antiporter / lysine permease); arcA (Arginine deiminase); SDO52073.1 (Ornithine carbamoyltransferase); SDO52090.1 (Carbamate kinase); lysA (Diaminopimelate decarboxylase); SDO82376.1 (Alanine-synthesizing transaminase); speA (Arginine decarboxylase); SDO93531.1 (Agmatinase); argJ (Glutamate N-acetyltransferase); argB (N-acetylglutamate kinase); SDP16802.1 (Ornithine decarboxylase)
Mixed, incl. Arginine biosynthetic process, and Lysine biosynthesis: argD (acetylornithine/N-succinyldiaminopimelate aminotransferase); dapA (Dihydrodipicolinate synthase); SDN31374.1 (Aspartate kinase); dapD (2,3,4,5-tetrahydropyridine-2-carboxylate N-succinyltransferase); SDN33871.1 (Succinyldiaminopimelate aminotransferase apoenzyme); SDN37281.1 (Hydrolase, peptidase M42 family); SDN37311.1 (GNAT-family acetyltransferase TIGR03103); SDN37340.1 (Asparagine synthase (glutamine-hydrolysing)); SDN37366.1 (DNA-binding transcriptional regulator, MarR family); argG (Argininosuccinate synthase); argH (Argininosuccinate lyase); SDN51220.1 (Acetylornithine deacetylase); SDN66204.1 (4-hydroxy-tetrahydrodipicolinate synthase); SDN93586.1 (Ornithine carbamoyltransferase); dapB (Dihydrodipicolinate reductase); SDO26859.1 (Aspartate-semialdehyde dehydrogenase); asd (Aspartate semialdehyde dehydrogenase); argC (N-acetyl-gamma-glutamyl-phosphate reductase); argA (N-acetylglutamate synthase); SDO52788.1 (Acetylornithine deacetylase); SDO51999.1 (Arginine:ornithine antiporter / lysine permease); arcA (Arginine deiminase); SDO52073.1 (Ornithine carbamoyltransferase); SDO52090.1 (Carbamate kinase); lysA (Diaminopimelate decarboxylase); SDO82376.1 (Alanine-synthesizing transaminase); argJ (Glutamate N-acetyltransferase); argB (N-acetylglutamate kinase)
Arginine biosynthetic process, and Lysine biosynthesis: argD (acetylornithine/N-succinyldiaminopimelate aminotransferase); dapA (Dihydrodipicolinate synthase); SDN31374.1 (Aspartate kinase); dapD (2,3,4,5-tetrahydropyridine-2-carboxylate N-succinyltransferase); SDN33871.1 (Succinyldiaminopimelate aminotransferase apoenzyme); argG (Argininosuccinate synthase); argH (Argininosuccinate lyase); SDN51220.1 (Acetylornithine deacetylase); SDN66204.1 (4-hydroxy-tetrahydrodipicolinate synthase); SDN93586.1 (Ornithine carbamoyltransferase); dapB (Dihydrodipicolinate reductase); SDO26859.1 (Aspartate-semialdehyde dehydrogenase); asd (Aspartate semialdehyde dehydrogenase); argC (N-acetyl-gamma-glutamyl-phosphate reductase); argA (N-acetylglutamate synthase); SDO52788.1 (Acetylornithine deacetylase); SDO51999.1 (Arginine:ornithine antiporter / lysine permease); arcA (Arginine deiminase); SDO52073.1 (Ornithine carbamoyltransferase); SDO52090.1 (Carbamate kinase); lysA (Diaminopimelate decarboxylase); argJ (Glutamate N-acetyltransferase); argB (N-acetylglutamate kinase)
Arginine biosynthetic process: argD (acetylornithine/N-succinyldiaminopimelate aminotransferase); argG (Argininosuccinate synthase); argH (Argininosuccinate lyase); SDN51220.1 (Acetylornithine deacetylase); SDN93586.1 (Ornithine carbamoyltransferase); argC (N-acetyl-gamma-glutamyl-phosphate reductase); argA (N-acetylglutamate synthase); SDO52788.1 (Acetylornithine deacetylase); argJ (Glutamate N-acetyltransferase); argB (N-acetylglutamate kinase)
Arginine biosynthesis: argD (acetylornithine/N-succinyldiaminopimelate aminotransferase); argC (N-acetyl-gamma-glutamyl-phosphate reductase); argA (N-acetylglutamate synthase); argJ (Glutamate N-acetyltransferase); argB (N-acetylglutamate kinase)
Lysine biosynthesis, and Aspartate kinase activity: dapA (Dihydrodipicolinate synthase); SDN31374.1 (Aspartate kinase); SDN66204.1 (4-hydroxy-tetrahydrodipicolinate synthase); dapB (Dihydrodipicolinate reductase); SDO26859.1 (Aspartate-semialdehyde dehydrogenase); asd (Aspartate semialdehyde dehydrogenase); lysA (Diaminopimelate decarboxylase)
Mixed, incl. ATP-grasp fold, RimK-type, and Peptidase family M20/M25/M40: SDN37281.1 (Hydrolase, peptidase M42 family); SDN37311.1 (GNAT-family acetyltransferase TIGR03103); SDN37340.1 (Asparagine synthase (glutamine-hydrolysing)); SDN37366.1 (DNA-binding transcriptional regulator, MarR family); SDO82376.1 (Alanine-synthesizing transaminase)
Polyamine biosynthetic process: speE (Spermidine synthase); SDN68878.1 (Saccharopine dehydrogenase, NADP-dependent); SDN76277.1 (Predicted amidohydrolase); SDN76293.1 (Tryptophan 2-monooxygenase); SDN91946.1 (Spermidine synthase); SDO16748.1 (Agmatinase); speD (Adenosylmethionine decarboxylase proenzyme); SDO54984.1 (N-carbamoylputrescine amidase); aguA (Agmatine deiminase); speA (Arginine decarboxylase); SDO93531.1 (Agmatinase); SDP16802.1 (Ornithine decarboxylase)
Polyamine biosynthetic process: speE (Spermidine synthase); SDN91946.1 (Spermidine synthase); SDO16748.1 (Agmatinase); speD (Adenosylmethionine decarboxylase proenzyme); SDP16802.1 (Ornithine decarboxylase)
Mixed, incl. 3-hydroxybutyryl-CoA epimerase activity, and NAD binding domain of 6-phosphogluconate dehydrogenase: SDO12633.1 (3-hydroxybutyryl-CoA dehydrogenase); SDO12657.1 (Acyl-CoA dehydrogenase); SDO12680.1 (Acyl-CoA dehydrogenase); SDO12705.1 (3-hydroxyacyl-CoA dehydrogenase); SDO12724.1 (enoyl-CoA hydratase)
Mixed, incl. Alanine metabolic process, and Ornithine cyclodeaminase, N-terminal: SDN31307.1 (L-threonine aldolase); SDN54782.1 (Lrp/AsnC family transcriptional regulator, regulator of ectoine-degrad); SDN54816.1 (N-alpha-acetyl-L-2,4-diaminobutyrate deacetylase); SDN54850.1 (Ectoine hydrolase); SDN54884.1 (Ornithine cyclodeaminase); SDN54912.1 (Threonine dehydratase); SDN54948.1 (DNA-binding transcriptional regulator, MocR family, contains an aminot); SDN66089.1 (Proline racemase); SDN66117.1 (Betaine-aldehyde dehydrogenase); SDN66144.1 (D-amino-acid dehydrogenase); SDN66173.1 (4-hydroxyproline epimerase); SDN76883.1 (Ornithine cyclodeaminase); SDN84296.1 (Alanine-synthesizing transaminase); SDO18471.1 (D-arginine dehydrogenase); SDO58365.1 (L-threonine aldolase); SDO76182.1 (4-aminobutyrate aminotransferase); SDO76221.1 (Ser/Thr protein kinase RdoA involved in Cpx stress response, MazF anta); SDO76247.1 (Putative spermidine/putrescine transport system substrate-binding prot); SDO76277.1 (NAD(P)-dependent dehydrogenase, short-chain alcohol dehydrogenase fami); SDO88461.1 (Ornithine cyclodeaminase); SDO87906.1 (Alanine racemase); SDO92673.1 (NADP-dependent 3-hydroxy acid dehydrogenase YdfG); SDO97028.1 (Alanine dehydrogenase); SDP05912.1 (Enamine deaminase RidA, house cleaning of reactive enamine intermediat); dadA (D-amino-acid dehydrogenase); dadA-2 (D-amino acid dehydrogenase small subunit); SDP14816.1 (Enamine deaminase RidA, house cleaning of reactive enamine intermediat); SDP14848.1 (Alanine racemase)
Mixed, incl. Alanine metabolic process, and Ornithine cyclodeaminase, N-terminal: SDN54782.1 (Lrp/AsnC family transcriptional regulator, regulator of ectoine-degrad); SDN54816.1 (N-alpha-acetyl-L-2,4-diaminobutyrate deacetylase); SDN54850.1 (Ectoine hydrolase); SDN54884.1 (Ornithine cyclodeaminase); SDN54912.1 (Threonine dehydratase); SDN54948.1 (DNA-binding transcriptional regulator, MocR family, contains an aminot); SDN66089.1 (Proline racemase); SDN66117.1 (Betaine-aldehyde dehydrogenase); SDN66144.1 (D-amino-acid dehydrogenase); SDN66173.1 (4-hydroxyproline epimerase); SDN76883.1 (Ornithine cyclodeaminase); SDN84296.1 (Alanine-synthesizing transaminase); SDO88461.1 (Ornithine cyclodeaminase); SDO87906.1 (Alanine racemase); SDO97028.1 (Alanine dehydrogenase); SDP05912.1 (Enamine deaminase RidA, house cleaning of reactive enamine intermediat); dadA (D-amino-acid dehydrogenase); dadA-2 (D-amino acid dehydrogenase small subunit); SDP14816.1 (Enamine deaminase RidA, house cleaning of reactive enamine intermediat); SDP14848.1 (Alanine racemase)
Mixed, incl. Alanine metabolic process, and Cell activation: SDN66089.1 (Proline racemase); SDN66117.1 (Betaine-aldehyde dehydrogenase); SDN66144.1 (D-amino-acid dehydrogenase); SDN66173.1 (4-hydroxyproline epimerase); SDN76883.1 (Ornithine cyclodeaminase); SDN84296.1 (Alanine-synthesizing transaminase); SDO88461.1 (Ornithine cyclodeaminase); SDO87906.1 (Alanine racemase); SDO97028.1 (Alanine dehydrogenase); SDP05912.1 (Enamine deaminase RidA, house cleaning of reactive enamine intermediat); dadA (D-amino-acid dehydrogenase); dadA-2 (D-amino acid dehydrogenase small subunit); SDP14816.1 (Enamine deaminase RidA, house cleaning of reactive enamine intermediat); SDP14848.1 (Alanine racemase)
Alanine racemase, and Alanine catabolic process: SDN84296.1 (Alanine-synthesizing transaminase); SDO87906.1 (Alanine racemase); SDO97028.1 (Alanine dehydrogenase); dadA-2 (D-amino acid dehydrogenase small subunit); SDP14816.1 (Enamine deaminase RidA, house cleaning of reactive enamine intermediat); SDP14848.1 (Alanine racemase)
Cell activation, and Ornithine cyclodeaminase, N-terminal: SDN66089.1 (Proline racemase); SDN66144.1 (D-amino-acid dehydrogenase); SDN66173.1 (4-hydroxyproline epimerase); SDN76883.1 (Ornithine cyclodeaminase); SDO88461.1 (Ornithine cyclodeaminase)
Mixed, incl. Ectoine catabolic process, and Creatinase, N-terminal: SDN54782.1 (Lrp/AsnC family transcriptional regulator, regulator of ectoine-degrad); SDN54816.1 (N-alpha-acetyl-L-2,4-diaminobutyrate deacetylase); SDN54850.1 (Ectoine hydrolase); SDN54884.1 (Ornithine cyclodeaminase); SDN54912.1 (Threonine dehydratase)
Mixed, incl. Threonine aldolase activity, and Homoserine kinase activity: SDN31307.1 (L-threonine aldolase); SDO18471.1 (D-arginine dehydrogenase); SDO58365.1 (L-threonine aldolase); SDO76182.1 (4-aminobutyrate aminotransferase); SDO76221.1 (Ser/Thr protein kinase RdoA involved in Cpx stress response, MazF anta); SDO76247.1 (Putative spermidine/putrescine transport system substrate-binding prot); SDO76277.1 (NAD(P)-dependent dehydrogenase, short-chain alcohol dehydrogenase fami); SDO92673.1 (NADP-dependent 3-hydroxy acid dehydrogenase YdfG)
Mixed, incl. Amino acid/polyamine transporter I, and 4-aminobutyrate transaminase activity: SDN88000.1 (Basic amino acid/polyamine antiporter, APA family); SDO59108.1 (Putative spermidine/putrescine transport system substrate-binding prot); SDO59138.1 (Adenosylmethionine-8-amino-7-oxononanoate aminotransferase); SDO59173.1 (Amino acid/polyamine/organocation transporter, APC superfamily); SDO59210.1 (Gamma-glutamyl-gamma-aminobutyraldehyde dehydrogenase); SDO60238.1 (Arginine/ornithine permease)
Mixed, incl. Glutathione biosynthesis, and Glutamate-cysteine ligase activity: SDN31819.1 (Aminopeptidase N); SDN79659.1 (Carboxylate-amine ligase); SDO14198.1 (Hippurate hydrolase); gshB (Glutathione synthase); gshA (Glutamate-cysteine ligase); pepA (Leucyl aminopeptidase)
Mixed, incl. Aromatic amino acid family catabolic process, and Acetylpyruvate hydrolase activity: SDN11182.1 (DNA-binding transcriptional regulator, MarR family); SDN11210.1 (DNA-binding transcriptional regulator, MocR family, contains an aminot); SDN11240.1 (Glutathione S-transferase); SDN15313.1 (Salicylate hydroxylase); SDN15335.1 (Maleylpyruvate isomerase); SDN15361.1 (MFS transporter, AAHS family, 4-hydroxybenzoate transporter); SDN15386.1 (Fumarylpyruvate hydrolase); SDN15415.1 (Gentisate 1,2-dioxygenase); SDN15438.1 (Regulatory helix-turn-helix protein, lysR family); SDN15469.1 (LysR substrate binding domain-containing protein); SDN19306.1 (Fumarylacetoacetate hydrolase); hmgA (Homogentisate 1,2-dioxygenase); SDN36614.1 (4-hydroxyphenylpyruvate dioxygenase); SDN36640.1 (Maleylacetoacetate isomerase); SDN36773.1 (Aromatic-amino-acid transaminase); SDN36798.1 (4a-hydroxytetrahydrobiopterin dehydratase); SDN36829.1 (Phenylalanine 4-hydroxylase); SDN60980.1 (hydroxymethylglutaryl-CoA lyase); SDN61019.1 (Crotonobetainyl-CoA:carnitine CoA-transferase CaiB); SDN61048.1 (2-keto-4-pentenoate hydratase/2-oxohepta-3-ene-1,7-dioic acid hydratas); SDN61085.1 (Gentisate 1,2-dioxygenase); SDN61124.1 (Salicylate hydroxylase); SDN61162.1 (DNA-binding transcriptional regulator, LysR family); SDN71418.1 (Fumarylacetoacetate hydrolase); SDO05967.1 (2-keto-4-pentenoate hydratase/2-oxohepta-3-ene-1,7-dioic acid hydratas); SDO17650.1 (Putative endonuclease); SDO17682.1 (Glutathione S-transferase); SDO12426.1 (Transcriptional regulator, TetR family); SDO12452.1 (2-keto-4-pentenoate hydratase/2-oxohepta-3-ene-1,7-dioic acid hydratas); SDO33853.1 (Glutathione S-transferase); SDO33881.1 (Virginiamycin B lyase); SDO54285.1 (2-keto-4-pentenoate hydratase/2-oxohepta-3-ene-1,7-dioic acid hydratas)
